Glycerol degradation via glycerol kinase pathway in Thermanaerovibrio acidaminovorans DSM 6589

Class: Polyol metabolism. Proteins placed by automatic annotation (unreviewed entries).

Sub-pathway: sn-glycerol 3-phosphate from glycerol
Step 1 of 1: glycerol kinase (EC 2.7.1.30). Genes: glpK (Taci_1553, D1B6Y3)
  glycerol + ATP = sn-glycerol 3-phosphate + ADP + H(+) [RHEA:21644]
